# Chromatin organisation > post-translational histone modification > histone deacetylation > HD1 histone deacetylase family > class-I histone deacetylase activities > SNL-HDA19 histone deacetylase complex > associated component SAP30

Organism: Vanilla planifolia
Source: MapMan bin assignment (PLAZA 5.0)

Genes assigned to this bin (4):
HPP92_006081, HPP92_006082, HPP92_022634, HPP92_025968

Identifier: 12.3.2.1.1.2.4
Parent bin: Chromatin organisation > post-translational histone modification > histone deacetylation > HD1 histone deacetylase family > class-I histone deacetylase activities > SNL-HDA19 histone deacetylase complex
